A KEGG organism pathway
Organism: Brenneria goodwinii (Prokaryotes > Bacteria > Enterobacteria > Brenneria)
Derived from the reference map by orthology, which does not show that the pathway is active here.
Only part of this genome's gene assignments is listed here.

Genes:
- AWC36_10525: aspartate racemase [K01779; EC 5.1.1.13]
- AWC36_10710: aspartate racemase [K01779; EC 5.1.1.13]

Name of this pathway: Nonribosomal peptide structures - Brenneria goodwinii
KEGG pathway bgj01054
Class: Metabolism > Metabolism of terpenoids and polyketides
